# Galactose metabolism - Vicia villosa (hairy vetch)
KEGG pathway vvo00052
Organism: Vicia villosa (hairy vetch) (Eukaryotes > Plants > Eudicots > Pea family)
Derived from the reference map by orthology, which does not show that the pathway is active here.
Class: Metabolism > Carbohydrate metabolism

Galactose degradation, Leloir pathway, galactose => alpha-D-glucose-1P (module M00632, partly present)
1) D-Galactose <=> alpha-D-Galactose (R10619, EC 5.1.3.3). Catalysed by aldose 1-epimerase: 131594427, 131594439, 131604924, 131608761, 131608809, 131652836.
2) alpha-D-Galactose => alpha-D-Galactose 1-phosphate. Reaction R01092. No gene is listed for this step.
3) alpha-D-Galactose 1-phosphate + UDP-glucose <=> UDP-alpha-D-galactose + D-Glucose 1-phosphate. Reaction R00955. No gene is listed for this step.
4) UDP-alpha-D-galactose <=> UDP-glucose. UDP-glucose <=> UDP-alpha-D-galactose (R00291, EC 5.1.3.2). Catalysed by UDP-glucose 4-epimerase: 131594519, 131603722, 131609503.

Further reactions
  D-Tagatose 6-phosphate <=> D-Tagatose 1,6-bisphosphate. D-Tagatose 6-phosphate + ATP <=> D-Tagatose 1,6-bisphosphate + ADP (R03236, EC 2.7.1.11). Catalysed by 6-phosphofructokinase 1: 131594272, 131599373, 131608146, 131621492, 131632474, 131643866, 131645952, 131646142, 131654177, 131660121.
  D-Tagatose 6-phosphate <=> D-Tagatose 1,6-bisphosphate. CTP + D-Tagatose 6-phosphate <=> CDP + D-Tagatose 1,6-bisphosphate (R03237, EC 2.7.1.11). Catalysed by 6-phosphofructokinase 1: 131594272, 131599373, 131608146, 131621492, 131632474, 131643866, 131645952, 131646142, 131654177, 131660121.
  D-Tagatose 6-phosphate <=> D-Tagatose 1,6-bisphosphate. UTP + D-Tagatose 6-phosphate <=> UDP + D-Tagatose 1,6-bisphosphate (R03238, EC 2.7.1.11). Catalysed by 6-phosphofructokinase 1: 131594272, 131599373, 131608146, 131621492, 131632474, 131643866, 131645952, 131646142, 131654177, 131660121.
  D-Tagatose 6-phosphate <=> D-Tagatose 1,6-bisphosphate. ITP + D-Tagatose 6-phosphate <=> IDP + D-Tagatose 1,6-bisphosphate (R03239, EC 2.7.1.11). Catalysed by 6-phosphofructokinase 1: 131594272, 131599373, 131608146, 131621492, 131632474, 131643866, 131645952, 131646142, 131654177, 131660121.
  Lactose => alpha-D-Glucose + D-Galactose. Lactose + H2O <=> alpha-D-Glucose + D-Galactose (R01678, EC 3.2.1.23). Catalysed by beta-galactosidase: 131639107; beta-galactosidase: 131653909, 131654207.
  alpha-D-Glucose <=> alpha-D-Glucose 6-phosphate. ATP + alpha-D-Glucose <=> ADP + alpha-D-Glucose 6-phosphate (R01786, EC 2.7.1.1). Catalysed by hexokinase: 131594211, 131594283, 131603821, 131618119, 131652507.
  Galactan => D-Galactose. Galactan + H2O <=> D-Galactose + Galactan (R01105, EC 3.2.1.23). Catalysed by beta-galactosidase: 131639107.
  UDP-alpha-D-galactose => alpha-D-Galactosyl-(1->3)-1D-myo-inositol. UDP-alpha-D-galactose + myo-Inositol <=> UDP + alpha-D-Galactosyl-(1->3)-1D-myo-inositol (R01192, EC 2.4.1.123). Catalysed by inositol 3-alpha-galactosyltransferase: 131602173.
  alpha-D-Galactosyl-(1->3)-1D-myo-inositol <=> D-Galactose + myo-Inositol. alpha-D-Galactosyl-(1->3)-1D-myo-inositol + H2O <=> myo-Inositol + D-Galactose (R01194, EC 3.2.1.22). Catalysed by alpha-galactosidase: 131653283, 131661186.
  Raffinose => Sucrose. Raffinose + H2O <=> D-Galactose + Sucrose (R01103, EC 3.2.1.22). Catalysed by alpha-galactosidase: 131653283, 131661186.
  Sucrose => D-Glucose + D-Fructose. Sucrose + H2O <=> D-Fructose + D-Glucose (R00801, EC 3.2.1.20, 3.2.1.26). Catalysed by alpha-glucosidase: 131595335, 131599801, 131599803, 131599804, 131635967, 131635968, 131660029, 131660050, 131660051; beta-fructofuranosidase: 131593459, 131600557, 131610952, 131616255, 131617981, 131620793, 131621775, 131623349, 131633374, 131637695, 131648257, 131652391.
  Raffinose => Melibiose. Raffinose + H2O <=> Melibiose + D-Fructose (R02410, EC 3.2.1.26). Catalysed by beta-fructofuranosidase: 131593459, 131600557, 131610952, 131616255, 131617981, 131620793, 131621775, 131623349, 131633374, 131637695, 131648257, 131652391.
  Melibiose => D-Galactose + D-Glucose. Melibiose + H2O <=> D-Galactose + D-Glucose (R01101, EC 3.2.1.22). Catalysed by alpha-galactosidase: 131653283, 131661186.
  Stachyose => D-Galactose + Raffinose. Stachyose + H2O <=> Raffinose + D-Galactose (R03634, EC 3.2.1.22). Catalysed by alpha-galactosidase: 131653283, 131661186.
  Stachyose => D-Gal alpha 1->6D-Gal alpha 1->6D-Glucose. Stachyose + H2O <=> D-Gal alpha 1->6D-Gal alpha 1->6D-Glucose + D-Fructose (R03635, EC 3.2.1.26). Catalysed by beta-fructofuranosidase: 131593459, 131600557, 131610952, 131616255, 131617981, 131620793, 131621775, 131623349, 131633374, 131637695, 131648257, 131652391.
  D-Gal alpha 1->6D-Gal alpha 1->6D-Glucose => Melibiose + D-Galactose. D-Gal alpha 1->6D-Gal alpha 1->6D-Glucose + H2O <=> D-Galactose + Melibiose (R05549, EC 3.2.1.22). Catalysed by alpha-galactosidase: 131653283, 131661186.
  D-Glucose 1-phosphate <=> UDP-glucose. UTP + D-Glucose 1-phosphate <=> Diphosphate + UDP-glucose (R00289, EC 2.7.7.9). Catalysed by UTP--glucose-1-phosphate uridylyltransferase: 131620900, 131622087, 131660501, 131662098.
  D-Glucose 1-phosphate <=> alpha-D-Glucose 6-phosphate (R00959, EC 5.4.2.2). Catalysed by phosphoglucomutase: 131604070, 131624777, 131643520, 131650513.
  3-beta-D-Galactosyl-sn-glycerol <=> Glycerol + D-Galactose. 3-beta-D-Galactosyl-sn-glycerol + H2O <=> D-Galactose + Glycerol (R01104, EC 3.2.1.22). Catalysed by alpha-galactosidase: 131653283, 131661186.
  Epimelibiose <=> D-Mannose + D-Galactose. Epimelibiose + H2O <=> D-Mannose + D-Galactose (R01329, EC 3.2.1.22). Catalysed by alpha-galactosidase: 131653283, 131661186.
  Melibiitol <=> D-Sorbitol + D-Galactose. Melibiitol + H2O <=> D-Sorbitol + D-Galactose (R02926, EC 3.2.1.22). Catalysed by alpha-galactosidase: 131653283, 131661186.
